Organism: Stenotrophomonas humi. Proteins placed by automatic annotation (unreviewed entries).

Sub-pathway: L-ornithine and urea from L-arginine
Step 1 of 1: arginase (EC 3.5.3.1). Genes: ABB26_02970 (A0A0R0CKV5)
  L-arginine + H2O = urea + L-ornithine [RHEA:20569]

Pathway: urea cycle (nitrogen metabolism) in Stenotrophomonas humi.
